Organism: gamma proteobacterium HTCC2207. Proteins placed by automatic annotation (unreviewed entries).

Sub-pathway: precorrin-2 from uroporphyrinogen III
Step 1 of 1: uroporphyrinogen-III C-methyltransferase (EC 2.1.1.107); precorrin-2 dehydrogenase (EC 1.3.1.76); sirohydrochlorin ferrochelatase (EC 4.99.1.4). Genes: cysG (GB2207_01697, Q1YTL0)
  uroporphyrinogen III + 2 S-adenosyl-L-methionine = precorrin-2 + 2 S-adenosyl-L-homocysteine + H(+) [RHEA:32459]
  precorrin-2 + NAD(+) = sirohydrochlorin + NADH + 2 H(+) [RHEA:15613]
  siroheme + 2 H(+) = sirohydrochlorin + Fe(2+) [RHEA:24360]

Not placed at a step:
Other members. Genes: GB2207_09076 (Q1YUV8)

Pathway: siroheme biosynthesis (porphyrin-containing compound metabolism) in gamma proteobacterium HTCC2207.
